Flp/Tad pili in Desulfuromonas soudanensis WTL

Genome GCF_001278055.1 (Thermodesulfobacteriota); 1 of 12 orthologous groups present.

- TadD, Flp/Tad pilus assembly pilotin TadD, contains TPR repeats (COG5010): DSOUD_RS01170 (WP_053549276.1, 399 aa), DSOUD_RS03405 (WP_053549684.1, 608 aa), DSOUD_RS06865 (WP_082351105.1, 577 aa), DSOUD_RS13150 (WP_053551442.1, 377 aa), DSOUD_RS16620 (WP_053552059.1, 147 aa)
Not found in this genome: CpaA (COG4960), CpaB (COG3745), CpaC (COG4964), CpaE (COG4963), CpaF (COG4962), Flp (COG3847), RcpB (COG6008), TadB (COG4965), TadC (COG2064), TadE (COG4961), TadF (COG6007)
